Novobiocin biosynthesis - Fodinisporobacter ferrooxydans
KEGG pathway ffe00401
Organism: Fodinisporobacter ferrooxydans (Prokaryotes > Bacteria > Bacilli > Fodinisporobacter)
Derived from the reference map by orthology, which does not show that the pathway is active here.
Only part of this genome's gene assignments is listed here.
Class: Metabolism > Biosynthesis of other secondary metabolites

## Reactions
L-Tyrosine <=> 3-(4-Hydroxyphenyl)pyruvate. L-Tyrosine + 2-Oxoglutarate <=> 3-(4-Hydroxyphenyl)pyruvate + L-Glutamate (R00734, EC 2.6.1.9). Catalysed by histidinol-phosphate aminotransferase: hisC (LSG31_20675).
